MapMan bin: Amino acid metabolism > degradation > aromatic amino acid > tyrosine > fumarylacetoacetate hydrolase (FAH)
Species: Fragaria vesca
Database: MapMan bin assignment (PLAZA 5.0)
Identifier: 4.2.8.4.4
Parent bin: Amino acid metabolism > degradation > aromatic amino acid > tyrosine

Genes assigned to this bin (1):
- FvH4_3g01030
